Solute transport > carrier-mediated transport > APC superfamily > NCS-2 family > purine transporter (AZG)
Anthoceros agrestis, MapMan bin assignment (PLAZA 5.0)

Identifier: 24.2.3.3.1
Parent bin: Solute transport > carrier-mediated transport > APC superfamily > NCS-2 family

Genes assigned to this bin (1):
- AagrBONN_evm.TU.Sc2ySwM_228.3704
